Malonyl-CoA biosynthesis in Maridesulfovibrio salexigens DSM 2638

Class: Lipid metabolism. Proteins placed by automatic annotation (unreviewed entries).

Sub-pathway: malonyl-CoA from acetyl-CoA
Step 1 of 1: acetyl-CoA carboxytransferase (EC 2.1.3.15). Genes: Desal_2328 (C6BX78), Desal_2841 (C6C022)
  N(6)-carboxybiotinyl-L-lysyl-[protein] + acetyl-CoA = N(6)-biotinyl-L-lysyl-[protein] + malonyl-CoA [RHEA:54728]
